EDAR
Organism: Homo sapiens
Modification: phosphorylation
Evidence: text mining, prediction, high-throughput screens or automatic expansion of pathway diagrams; not curated as such by hand; the effect may be indirect
Protein name: Tumor necrosis factor receptor superfamily member EDAR

Proteins and sites reported downstream:
1. STAT3: Tyr705 [REACH; PMID 26255115]